alpha-Linolenic acid metabolism - Mycoavidus cysteinexigens
KEGG pathway mcys00592
Organism: Mycoavidus cysteinexigens (Prokaryotes > Bacteria > Betaproteobacteria > Mycoavidus)
Projected from a reference pathway through KEGG orthologs, so not all of it need apply to this organism.
Class: Metabolism > Lipid metabolism

Reactions:
* 3-Oxo-OPC8-CoA => OPC6-CoA. OPC6-CoA + Acetyl-CoA <=> CoA + 3-Oxo-OPC8-CoA (R07891, EC 2.3.1.16). Catalysed by acetyl-CoA acyltransferase: MCB1EB_0365.
* 3-Oxo-OPC6-CoA => OPC4-CoA. OPC4-CoA + Acetyl-CoA <=> CoA + 3-Oxo-OPC6-CoA (R07895, EC 2.3.1.16). Catalysed by acetyl-CoA acyltransferase: MCB1EB_0365.
* 3-Oxo-OPC4-CoA => (+)-7-Isojasmonic acid CoA. (+)-7-Isojasmonic acid CoA + Acetyl-CoA <=> CoA + 3-Oxo-OPC4-CoA (R07899, EC 2.3.1.16). Catalysed by acetyl-CoA acyltransferase: MCB1EB_0365.
